Protoheme biosynthesis in Corynebacterium diphtheriae NCTC 13129

Class: Porphyrin-containing compound metabolism. Proteins placed by automatic annotation (unreviewed entries).

Member: coproporphyrinogen III oxidase (coproporphyrin-forming) (EC 1.3.3.15). Genes: hemG (DIP0408, Q6NJJ3)
  coproporphyrinogen III + 3 O2 = coproporphyrin III + 3 H2O2 [RHEA:43436]
